DCAR_019342 targets (part 3 of 3)
Daucus carota, PlantRegMap

Method: promoter scan with the factor's binding motif, no further support

Genes with the motif in their promoter, continued:
DCAR_016933, DCAR_001210, DCAR_013308, DCAR_004747, DCAR_018566, DCAR_027602, DCAR_010220, DCAR_017700, DCAR_020370, DCAR_023180, DCAR_019904, DCAR_005434, DCAR_010300, DCAR_013431, DCAR_024985, DCAR_026518, DCAR_018193, DCAR_013839, DCAR_029593, DCAR_008920, DCAR_002850, DCAR_009021, DCAR_013092, DCAR_028649, DCAR_004565,
DCAR_007354, DCAR_016481, DCAR_009251, DCAR_002067, DCAR_027163, DCAR_004512, DCAR_009430, DCAR_012851, DCAR_005483, DCAR_019586, DCAR_019823, DCAR_032449, DCAR_020899, DCAR_012631, DCAR_015496, DCAR_018871, DCAR_007582, DCAR_007791, DCAR_012839, DCAR_025115, DCAR_020339, DCAR_028674, DCAR_000656, DCAR_018595, DCAR_027921,
DCAR_012735, DCAR_023961, DCAR_020773, DCAR_019740, DCAR_028272, DCAR_017873, DCAR_024120, DCAR_004961, DCAR_010613, DCAR_013575, DCAR_031831, DCAR_016131, DCAR_004296, DCAR_030085, DCAR_011188, DCAR_007476, DCAR_014031, DCAR_015402, DCAR_031109, DCAR_016910, DCAR_003060, DCAR_024621, DCAR_013539, DCAR_022440, DCAR_011805,
DCAR_011045, DCAR_007244, DCAR_022903, DCAR_009016, DCAR_009756, DCAR_019311, DCAR_006438, DCAR_028207, DCAR_016285, DCAR_018565, DCAR_026595, DCAR_014895, DCAR_015831, DCAR_004693, DCAR_004774, DCAR_011804, DCAR_026549, DCAR_029990, DCAR_029078, DCAR_014357, DCAR_009329, DCAR_016190, DCAR_028591, DCAR_012874, DCAR_003611,
DCAR_027089, DCAR_025792, DCAR_025517, DCAR_001851, DCAR_019977, DCAR_025954, DCAR_003612, DCAR_014742, DCAR_015279, DCAR_001252, DCAR_018262, DCAR_029039, DCAR_014230, DCAR_021409, DCAR_023912, DCAR_028440, DCAR_019821, DCAR_025906, DCAR_023067, DCAR_001343, DCAR_024237, DCAR_030351, DCAR_005557, DCAR_026235, DCAR_023150,
DCAR_027124, DCAR_014447, DCAR_020203, DCAR_023341, DCAR_009233, DCAR_018379, DCAR_025365, DCAR_024948, DCAR_007438, DCAR_013959, DCAR_011234, DCAR_001928, DCAR_029523, DCAR_031029, DCAR_002429, DCAR_021029, DCAR_025700, DCAR_013037, DCAR_013520, DCAR_010870, DCAR_024479, DCAR_002681, DCAR_023466, DCAR_008280, DCAR_032197,
DCAR_025749, DCAR_012439, DCAR_005125, DCAR_020323, DCAR_008327, DCAR_027834, DCAR_005834, DCAR_016019, DCAR_012676, DCAR_028870, DCAR_016194, DCAR_001683, DCAR_017225, DCAR_023906, DCAR_009319, DCAR_005108, DCAR_031232, DCAR_006926, DCAR_022583, DCAR_023615, DCAR_002148, DCAR_031578, DCAR_010425, DCAR_006054, DCAR_029573,
DCAR_002160, DCAR_020446, DCAR_016232, DCAR_004593, DCAR_008469, DCAR_019790, DCAR_017997, DCAR_028786, DCAR_011598, DCAR_011600, DCAR_018958, DCAR_027738, DCAR_012147, DCAR_028197, DCAR_022454, DCAR_008796, DCAR_011660, DCAR_001719, DCAR_008349, DCAR_021336, DCAR_012510, DCAR_023400, DCAR_010959, DCAR_022448, DCAR_016426,
DCAR_013577, DCAR_019587, DCAR_020284, DCAR_012553, DCAR_002335, DCAR_022623, DCAR_020439, DCAR_006867, DCAR_031429, DCAR_007664, DCAR_001848, DCAR_009486, DCAR_029489, DCAR_023010, DCAR_011143, DCAR_026844, DCAR_005302, DCAR_001294, DCAR_011903, DCAR_005102, DCAR_030492, DCAR_015567, DCAR_002419, DCAR_021520, DCAR_013913,
DCAR_031056, DCAR_011774, DCAR_016833, DCAR_026009, DCAR_028203, DCAR_006714, DCAR_002984, DCAR_025177, DCAR_003785, DCAR_008916, DCAR_017396, DCAR_010036, DCAR_018125, DCAR_026574, DCAR_007882, DCAR_016518, DCAR_029555, DCAR_028481, DCAR_008566, DCAR_007652, DCAR_013405, DCAR_026971, DCAR_016142, DCAR_020404, DCAR_002284,
DCAR_020096, DCAR_026440, DCAR_026707, DCAR_016509, DCAR_020917, DCAR_002282, DCAR_001765, DCAR_012749, DCAR_023959, DCAR_019103, DCAR_007716, DCAR_004830, DCAR_025202, DCAR_007821, DCAR_022128, DCAR_015551, DCAR_020188, DCAR_031099, DCAR_024972, DCAR_022720, DCAR_022244, DCAR_014506, DCAR_006158, DCAR_016973, DCAR_022589,
DCAR_005137, DCAR_008108, DCAR_007338, DCAR_013717, DCAR_023128, DCAR_021957, DCAR_013356, DCAR_014200, DCAR_028621, DCAR_002667, DCAR_022093, DCAR_009425, DCAR_006334, DCAR_020869, DCAR_028641, DCAR_014197, DCAR_017253, DCAR_006164, DCAR_031532, DCAR_011581, DCAR_012256, DCAR_013630, DCAR_014036, DCAR_015902, DCAR_023040,
DCAR_002347, DCAR_027052, DCAR_017065, DCAR_014356, DCAR_030829, DCAR_016175, DCAR_006444, DCAR_011360, DCAR_005820, DCAR_017313, DCAR_027437, DCAR_013005, DCAR_028905, DCAR_002902, DCAR_024520, DCAR_024771, DCAR_007619, DCAR_013498, DCAR_017423, DCAR_012716, DCAR_026899, DCAR_020293, DCAR_004586, DCAR_031803, DCAR_022560,
DCAR_009364, DCAR_031101, DCAR_007700, DCAR_018250, DCAR_017103, DCAR_020910, DCAR_009249, DCAR_005878, DCAR_031077, DCAR_018040, DCAR_024022, DCAR_019401, DCAR_019605, DCAR_031011, DCAR_013977, DCAR_031179, DCAR_018366, DCAR_007587, DCAR_016259, DCAR_027609, DCAR_013685, DCAR_031059, DCAR_025165, DCAR_026976, DCAR_010798,
DCAR_021710, DCAR_015431, DCAR_025772, DCAR_022685, DCAR_030021, DCAR_026179, DCAR_018329, DCAR_007816, DCAR_010765, DCAR_025614, DCAR_005333, DCAR_001447, DCAR_004365, DCAR_013327, DCAR_021719, DCAR_028399, DCAR_005145, DCAR_021525, DCAR_013856, DCAR_003617, DCAR_000962, DCAR_006682, DCAR_006726, DCAR_011113, DCAR_013180,
DCAR_031393, DCAR_004151, DCAR_024390, DCAR_000651, DCAR_013505, DCAR_016836, DCAR_020686, DCAR_010093, DCAR_011788, DCAR_016361, DCAR_029258, DCAR_022010, DCAR_021016, DCAR_002801, DCAR_013164, DCAR_013514, DCAR_029133, DCAR_029298, DCAR_012720, DCAR_013456, DCAR_020754, DCAR_028150, DCAR_006812, DCAR_007285, DCAR_022734,
DCAR_028235, DCAR_023962, DCAR_016037, DCAR_003557, DCAR_010677, DCAR_028572, DCAR_007515, DCAR_003125, DCAR_016507, DCAR_007093, DCAR_016153, DCAR_015474, DCAR_015794, DCAR_016080, DCAR_014308, DCAR_029323, DCAR_004816, DCAR_025869, DCAR_012567, DCAR_009664, DCAR_021167, DCAR_022962, DCAR_006062, DCAR_023770, DCAR_009536,
DCAR_020620, DCAR_026214, DCAR_025757, DCAR_029119, DCAR_025624, DCAR_003973, DCAR_009864, DCAR_026485, DCAR_007689, DCAR_010489, DCAR_013301, DCAR_012806, DCAR_021154, DCAR_025835, DCAR_009593, DCAR_002759, DCAR_015641, DCAR_018119, DCAR_013988, DCAR_022151, DCAR_021896, DCAR_027546, DCAR_005683, DCAR_009908, DCAR_030188,
DCAR_008312, DCAR_015962, DCAR_028216, DCAR_008547, DCAR_016693, DCAR_003070, DCAR_000454, DCAR_032317, DCAR_024415, DCAR_018419, DCAR_006427, DCAR_029100, DCAR_021007, DCAR_009731, DCAR_003889, DCAR_028923, DCAR_021292, DCAR_031005, DCAR_008183, DCAR_026273, DCAR_017352, DCAR_008309, DCAR_008811, DCAR_031585, DCAR_025017,
DCAR_011240, DCAR_019424, DCAR_018714, DCAR_008529, DCAR_029982, DCAR_009656, DCAR_016479, DCAR_002469, DCAR_001825, DCAR_011279, DCAR_009708, DCAR_028707, DCAR_015214, DCAR_015457, DCAR_009157, DCAR_001729, DCAR_022496, DCAR_027180, DCAR_012768, DCAR_007593, DCAR_025259, DCAR_004080, DCAR_026051, DCAR_020804, DCAR_009683,
DCAR_013995, DCAR_014664, DCAR_006661, DCAR_022598, DCAR_019591, DCAR_003135, DCAR_005500, DCAR_023362, DCAR_008548, DCAR_011593, DCAR_029908, DCAR_029960, DCAR_031208, DCAR_017204, DCAR_000167, DCAR_015099, DCAR_006625, DCAR_003071, DCAR_016990, DCAR_000759, DCAR_015316, DCAR_005346, DCAR_016272, DCAR_012519, DCAR_016084,
DCAR_028366, DCAR_025824, DCAR_009412, DCAR_031881, DCAR_010617, DCAR_018531, DCAR_023379, DCAR_027604, DCAR_023039, DCAR_001663, DCAR_022909, DCAR_029342, DCAR_030506, DCAR_003707, DCAR_018563, DCAR_026333, DCAR_008406, DCAR_009907, DCAR_030321, DCAR_000428, DCAR_015915, DCAR_015328, DCAR_021995, DCAR_016701, DCAR_026276,
DCAR_010106, DCAR_010621, DCAR_011806, DCAR_031230, DCAR_019433, DCAR_015177, DCAR_015674, DCAR_025951, DCAR_004273, DCAR_015750, DCAR_010665, DCAR_021773, DCAR_024903, DCAR_020377, DCAR_026516, DCAR_006703, DCAR_010651, DCAR_008128, DCAR_028292, DCAR_014587, DCAR_016008, DCAR_015383, DCAR_027839, DCAR_023456, DCAR_018487,
DCAR_026696, DCAR_020726, DCAR_030139, DCAR_014775, DCAR_025021, DCAR_014231, DCAR_010329, DCAR_001333, DCAR_017203, DCAR_005028, DCAR_028266, DCAR_009278, DCAR_008781, DCAR_000243, DCAR_030798, DCAR_018689, DCAR_013343, DCAR_025321, DCAR_015863, DCAR_021243, DCAR_023289, DCAR_025533, DCAR_002197, DCAR_009571, DCAR_022025,
DCAR_002272, DCAR_022512, DCAR_010852, DCAR_022806, DCAR_015298, DCAR_002944, DCAR_011051, DCAR_030600, DCAR_024724, DCAR_021658, DCAR_011392, DCAR_022336, DCAR_013500, DCAR_030935, DCAR_020465, DCAR_028444, DCAR_013964, DCAR_027793, DCAR_006375, DCAR_000777, DCAR_001309, DCAR_001069, DCAR_000590, DCAR_009742, DCAR_011060,
DCAR_023183, DCAR_020695, DCAR_004409, DCAR_014079, DCAR_018827, DCAR_026143, DCAR_017783, DCAR_028610, DCAR_017583, DCAR_001248, DCAR_003632, DCAR_011966, DCAR_024990, DCAR_031821, DCAR_008917, DCAR_002963, DCAR_013462, DCAR_024488, DCAR_009238, DCAR_008281, DCAR_010488, DCAR_006159, DCAR_026570, DCAR_001745, DCAR_010467,
DCAR_031661, DCAR_032297, DCAR_005130, DCAR_001655, DCAR_011895, DCAR_001563, DCAR_009302, DCAR_000960, DCAR_013253, DCAR_028287, DCAR_021257, DCAR_016101, DCAR_022450, DCAR_013755, DCAR_007224, DCAR_019669, DCAR_027183, DCAR_019571, DCAR_019072, DCAR_014432, DCAR_010434, DCAR_016122, DCAR_016001, DCAR_003387, DCAR_007283,
DCAR_023129, DCAR_022683, DCAR_011348, DCAR_027236, DCAR_010450, DCAR_022235, DCAR_016603, DCAR_025515, DCAR_009113, DCAR_012701, DCAR_017327, DCAR_016709, DCAR_010114, DCAR_005104, DCAR_017681, DCAR_008824, DCAR_022591, DCAR_014309, DCAR_028709, DCAR_006759, DCAR_009764, DCAR_024440, DCAR_003020, DCAR_007514, DCAR_012802,
DCAR_013720, DCAR_002749, DCAR_016099, DCAR_007740, DCAR_012641, DCAR_028581, DCAR_007372, DCAR_023540, DCAR_009771, DCAR_027335, DCAR_013289, DCAR_025655, DCAR_000753, DCAR_018632, DCAR_024832, DCAR_011815, DCAR_005768, DCAR_005585, DCAR_014751, DCAR_005314, DCAR_026910, DCAR_027136, DCAR_021694, DCAR_008701, DCAR_023468,
DCAR_005231, DCAR_001979, DCAR_002855, DCAR_014461, DCAR_008928, DCAR_021374, DCAR_022002, DCAR_012229, DCAR_016409, DCAR_014612, DCAR_032453, DCAR_015941, DCAR_006524, DCAR_009738, DCAR_007267, DCAR_018981, DCAR_003327, DCAR_022018, DCAR_030991, DCAR_031679, DCAR_029670, DCAR_031028, DCAR_021149, DCAR_014222, DCAR_002153,
DCAR_003565, DCAR_023500, DCAR_026272, DCAR_008187, DCAR_027227, DCAR_026922, DCAR_029574, DCAR_027958, DCAR_023979, DCAR_021486, DCAR_018666, DCAR_010876, DCAR_004064, DCAR_025306, DCAR_018417, DCAR_008276, DCAR_030836, DCAR_023649, DCAR_010290, DCAR_028448, DCAR_002179, DCAR_000985, DCAR_002844, DCAR_031002, DCAR_031608,
DCAR_008189, DCAR_018115, DCAR_027405, DCAR_014579, DCAR_014191, DCAR_028850, DCAR_026246, DCAR_008173, DCAR_005699, DCAR_025453, DCAR_014812, DCAR_010026, DCAR_012611, DCAR_010415, DCAR_001503, DCAR_023214, DCAR_024496, DCAR_015630, DCAR_010101, DCAR_012931, DCAR_025015, DCAR_017068, DCAR_032092, DCAR_010968, DCAR_029004,
DCAR_020124, DCAR_026287, DCAR_027888, DCAR_006697, DCAR_004796, DCAR_001782, DCAR_003628, DCAR_005371, DCAR_022552, DCAR_031677, DCAR_019364, DCAR_020348, DCAR_030347, DCAR_014381, DCAR_030856, DCAR_001216, DCAR_026780, DCAR_016613, DCAR_027391, DCAR_030146, DCAR_007225, DCAR_031888, DCAR_028706, DCAR_007710, DCAR_022729,
DCAR_012748, DCAR_021041, DCAR_019466, DCAR_006899, DCAR_023547, DCAR_010895, DCAR_011592, DCAR_001806, DCAR_018786, DCAR_015062, DCAR_015999, DCAR_032133, DCAR_022017, DCAR_011070, DCAR_003574, DCAR_012138, DCAR_017985, DCAR_008908, DCAR_018619, DCAR_015536, DCAR_007039, DCAR_017263, DCAR_004945, DCAR_012787, DCAR_014287,
DCAR_009991, DCAR_017880, DCAR_029262, DCAR_028368, DCAR_017412, DCAR_028845, DCAR_025512, DCAR_024318, DCAR_025396, DCAR_007282, DCAR_014192, DCAR_023849, DCAR_022251, DCAR_019391, DCAR_001583, DCAR_028939, DCAR_004496, DCAR_014745, DCAR_018860, DCAR_014209, DCAR_014047, DCAR_026478, DCAR_002368, DCAR_006791, DCAR_025619,
DCAR_008815, DCAR_024264, DCAR_014292, DCAR_026990, DCAR_031974, DCAR_012674, DCAR_026736, DCAR_012483, DCAR_002017, DCAR_024009, DCAR_011729, DCAR_031597, DCAR_030386, DCAR_022519, DCAR_021033, DCAR_002213, DCAR_019936, DCAR_016262, DCAR_000553, DCAR_001440, DCAR_002475, DCAR_002873, DCAR_015809, DCAR_019288, DCAR_019085,
DCAR_028777, DCAR_018049, DCAR_019861, DCAR_027185, DCAR_015041, DCAR_015963, DCAR_019934, DCAR_015558, DCAR_024060, DCAR_019302, DCAR_027283, DCAR_032299, DCAR_025477, DCAR_011472, DCAR_024359, DCAR_024028, DCAR_003982, DCAR_030224, DCAR_004275, DCAR_017247, DCAR_029293, DCAR_005511, DCAR_028602, DCAR_030704, DCAR_017152,
DCAR_021697, DCAR_016324, DCAR_001720, DCAR_000521, DCAR_008251, DCAR_027375, DCAR_008176, DCAR_007889, DCAR_015949, DCAR_021730, DCAR_002617, DCAR_020861, DCAR_021135, DCAR_000761, DCAR_013083, DCAR_007939, DCAR_003887, DCAR_024463, DCAR_011069, DCAR_005833, DCAR_027028, DCAR_001235, DCAR_011615, DCAR_019566, DCAR_014580,
DCAR_003594, DCAR_017761, DCAR_013122, DCAR_030531, DCAR_007470, DCAR_023896, DCAR_010395, DCAR_002480, DCAR_031759, DCAR_023320, DCAR_016901, DCAR_010580, DCAR_003402, DCAR_008983, DCAR_008144, DCAR_002427, DCAR_020495, DCAR_001981, DCAR_004120, DCAR_028210, DCAR_025422, DCAR_028359, DCAR_028876, DCAR_027817, DCAR_012589,
DCAR_025383, DCAR_010508, DCAR_004893, DCAR_012534, DCAR_029639, DCAR_020092, DCAR_003059, DCAR_014649, DCAR_031698, DCAR_017722, DCAR_008494, DCAR_014954, DCAR_025848, DCAR_020780, DCAR_021688, DCAR_025785, DCAR_027614, DCAR_013187, DCAR_025727, DCAR_001844, DCAR_012013, DCAR_014916, DCAR_032279, DCAR_029224, DCAR_008816,
DCAR_014333, DCAR_020750, DCAR_014339, DCAR_006616, DCAR_020636, DCAR_026207, DCAR_018950, DCAR_024102, DCAR_006517, DCAR_001162, DCAR_014177, DCAR_006458, DCAR_023700, DCAR_031806, DCAR_004203, DCAR_022973, DCAR_010907, DCAR_005997, DCAR_004109, DCAR_015664, DCAR_007724, DCAR_022712, DCAR_030105, DCAR_010009, DCAR_003591,
DCAR_030211, DCAR_015759, DCAR_029570, DCAR_009569, DCAR_009070, DCAR_017934, DCAR_010874, DCAR_026466, DCAR_031898, DCAR_027278, DCAR_014787, DCAR_025258, DCAR_021907, DCAR_030566, DCAR_012205, DCAR_008640, DCAR_002209, DCAR_023992, DCAR_022999, DCAR_021481, DCAR_006823, DCAR_021415, DCAR_016698, DCAR_014481, DCAR_001512,
DCAR_004592, DCAR_022179, DCAR_016993, DCAR_021410, DCAR_019525, DCAR_019766, DCAR_027365, DCAR_024825, DCAR_014473, DCAR_030156, DCAR_002690, DCAR_015301, DCAR_008270, DCAR_029346, DCAR_002597, DCAR_010760, DCAR_012335, DCAR_008980, DCAR_023974, DCAR_012696, DCAR_026038, DCAR_023269, DCAR_014355, DCAR_007177, DCAR_025112,
DCAR_019484, DCAR_021435, DCAR_018671, DCAR_013351, DCAR_021369, DCAR_008665, DCAR_030816, DCAR_017699, DCAR_031981, DCAR_003540, DCAR_001510, DCAR_000517, DCAR_004664, DCAR_026065, DCAR_007305, DCAR_013157, DCAR_028136, DCAR_011328, DCAR_018132, DCAR_020235, DCAR_019406, DCAR_006727, DCAR_006519, DCAR_019947, DCAR_013476,
DCAR_022542, DCAR_006732, DCAR_019154, DCAR_011696, DCAR_005190, DCAR_030104, DCAR_003353, DCAR_016367, DCAR_008038, DCAR_024841, DCAR_009270, DCAR_006725, DCAR_010233, DCAR_027686, DCAR_010316, DCAR_032028, DCAR_018810, DCAR_019314, DCAR_012994, DCAR_030488, DCAR_018741, DCAR_024549, DCAR_015138, DCAR_009230, DCAR_023526,
DCAR_008620, DCAR_014297, DCAR_012987, DCAR_025011, DCAR_009069, DCAR_013809, DCAR_019830, DCAR_008794, DCAR_015542, DCAR_025091, DCAR_014094, DCAR_014800, DCAR_018571, DCAR_006045, DCAR_027547, DCAR_026663, DCAR_027192, DCAR_023254, DCAR_021639, DCAR_007347, DCAR_009432, DCAR_021549, DCAR_028653, DCAR_030186, DCAR_001626,
DCAR_005433, DCAR_020343, DCAR_003747, DCAR_010320, DCAR_002193, DCAR_016081, DCAR_019457, DCAR_002849, DCAR_010597, DCAR_003782, DCAR_021791, DCAR_006784, DCAR_026134, DCAR_027792, DCAR_014387, DCAR_009373, DCAR_002714, DCAR_004055, DCAR_009405, DCAR_003346, DCAR_004439, DCAR_021991, DCAR_015000, DCAR_019908, DCAR_007149,
DCAR_022520, DCAR_018316, DCAR_031672, DCAR_029825, DCAR_029999, DCAR_019465, DCAR_016952, DCAR_019595, DCAR_008590, DCAR_029173, DCAR_004435, DCAR_008405, DCAR_014290, DCAR_009964, DCAR_030235, DCAR_023619, DCAR_027178, DCAR_001495, DCAR_016303, DCAR_012384, DCAR_003102, DCAR_018972, DCAR_015170, DCAR_026036, DCAR_005398,
DCAR_017186, DCAR_006389, DCAR_013859, DCAR_011471, DCAR_028345, DCAR_012941, DCAR_031704, DCAR_014201, DCAR_024815, DCAR_022667, DCAR_019708, DCAR_017397, DCAR_017050, DCAR_014433, DCAR_026442, DCAR_010568, DCAR_028866, DCAR_006592, DCAR_010652, DCAR_002700, DCAR_023455, DCAR_004040, DCAR_017290, DCAR_006262, DCAR_001775,
DCAR_007945, DCAR_001734, DCAR_005057, DCAR_029745, DCAR_002866, DCAR_002707, DCAR_014414, DCAR_006424, DCAR_010921, DCAR_026115, DCAR_026253, DCAR_023622, DCAR_030567, DCAR_020900, DCAR_007255, DCAR_026770, DCAR_019086, DCAR_014860, DCAR_003700, DCAR_019698, DCAR_023307, DCAR_012210, DCAR_026302, DCAR_000509, DCAR_013256,
DCAR_017504, DCAR_017992, DCAR_016715, DCAR_003045, DCAR_007294, DCAR_014154, DCAR_028771, DCAR_027488, DCAR_017157, DCAR_028605, DCAR_020113, DCAR_017114, DCAR_009387, DCAR_025066, DCAR_014435, DCAR_017637, DCAR_016102, DCAR_004725, DCAR_026992, DCAR_006000, DCAR_002479, DCAR_028578, DCAR_016979, DCAR_004570, DCAR_017085,
DCAR_007758, DCAR_026623, DCAR_016537, DCAR_014685, DCAR_028692, DCAR_011533, DCAR_016342, DCAR_018637, DCAR_023673, DCAR_017035, DCAR_008147, DCAR_009922, DCAR_004779, DCAR_009310, DCAR_025307, DCAR_030832, DCAR_022605, DCAR_017306, DCAR_025465, DCAR_027480, DCAR_010126, DCAR_020592, DCAR_016168, DCAR_020173, DCAR_001929,
DCAR_031485, DCAR_018327, DCAR_028985, DCAR_004494, DCAR_014505, DCAR_000526, DCAR_024160, DCAR_024632, DCAR_026321, DCAR_006110, DCAR_018839, DCAR_019667, DCAR_029387, DCAR_003285, DCAR_023683, DCAR_014326, DCAR_007589, DCAR_007406, DCAR_008514, DCAR_004712, DCAR_002999, DCAR_007711, DCAR_002789, DCAR_027742, DCAR_012721,
DCAR_009696, DCAR_004347, DCAR_005237, DCAR_014711, DCAR_009312, DCAR_001042, DCAR_000643, DCAR_002636, DCAR_022279, DCAR_013784, DCAR_019193, DCAR_012807, DCAR_020650, DCAR_006212, DCAR_008863, DCAR_014819, DCAR_001634, DCAR_017533, DCAR_021434, DCAR_012436, DCAR_021441, DCAR_016130, DCAR_006213, DCAR_001554, DCAR_024594,
DCAR_017976, DCAR_000794, DCAR_009609, DCAR_030593, DCAR_021698, DCAR_006789, DCAR_024110, DCAR_012785, DCAR_014935, DCAR_003669, DCAR_000559, DCAR_020880, DCAR_030491, DCAR_020556, DCAR_003429, DCAR_015315, DCAR_019187, DCAR_017606, DCAR_011142, DCAR_022675, DCAR_019151, DCAR_025257, DCAR_002731, DCAR_026154, DCAR_018744,
DCAR_016607, DCAR_006296, DCAR_005735, DCAR_007733, DCAR_013663, DCAR_027213, DCAR_009103, DCAR_022765, DCAR_007274, DCAR_022016, DCAR_007353, DCAR_003325, DCAR_002949, DCAR_024379, DCAR_004279, DCAR_025991, DCAR_028892, DCAR_004229, DCAR_009275, DCAR_024068, DCAR_010031, DCAR_004650, DCAR_019959, DCAR_014561, DCAR_016074,
DCAR_021188, DCAR_002738, DCAR_027008, DCAR_003530, DCAR_031432, DCAR_012222, DCAR_015651, DCAR_017850, DCAR_019244, DCAR_027363, DCAR_026105, DCAR_008511, DCAR_027618, DCAR_002358, DCAR_014411, DCAR_030071, DCAR_003411, DCAR_018952, DCAR_028335, DCAR_017238, DCAR_025468, DCAR_009592, DCAR_019251, DCAR_012761, DCAR_006071,
DCAR_011187, DCAR_011907, DCAR_006108, DCAR_017509, DCAR_014400, DCAR_015245, DCAR_001567, DCAR_027894, DCAR_030044, DCAR_024830, DCAR_018162, DCAR_017567, DCAR_007583, DCAR_011725, DCAR_016447, DCAR_018299, DCAR_000882, DCAR_007027, DCAR_015393, DCAR_013728, DCAR_014910, DCAR_023658, DCAR_024605, DCAR_012827, DCAR_024890,
DCAR_024229, DCAR_018712, DCAR_022031, DCAR_004812, DCAR_019011, DCAR_031176, DCAR_030859, DCAR_001208, DCAR_019817, DCAR_030624, DCAR_002878, DCAR_014206, DCAR_021902, DCAR_024178, DCAR_014196, DCAR_027234, DCAR_020285, DCAR_012769, DCAR_003445, DCAR_004076, DCAR_013433, DCAR_028701, DCAR_001819, DCAR_003242, DCAR_022365,
DCAR_011276, DCAR_026900, DCAR_019585, DCAR_010790, DCAR_006934, DCAR_013937, DCAR_002463, DCAR_019687, DCAR_026771, DCAR_029881, DCAR_015554, DCAR_005995, DCAR_013851, DCAR_031098, DCAR_014652, DCAR_013693, DCAR_031351, DCAR_009228, DCAR_028933, DCAR_015940, DCAR_027519, DCAR_013314, DCAR_011347, DCAR_019953, DCAR_019792,
DCAR_001177, DCAR_008137, DCAR_016658, DCAR_009317, DCAR_003477, DCAR_001145, DCAR_006481, DCAR_021592, DCAR_001446, DCAR_021945, DCAR_016189, DCAR_029103, DCAR_024284, DCAR_008292, DCAR_008127, DCAR_019604, DCAR_014470, DCAR_027088, DCAR_029038, DCAR_008717, DCAR_032185, DCAR_003490, DCAR_001354, DCAR_010095, DCAR_020082,
DCAR_004071, DCAR_012708, DCAR_026168, DCAR_027950, DCAR_023076, DCAR_023806, DCAR_024827, DCAR_030310, DCAR_012900, DCAR_020559, DCAR_003888, DCAR_032050, DCAR_012765, DCAR_008000, DCAR_019726, DCAR_019403, DCAR_006275, DCAR_015079, DCAR_014956, DCAR_030653, DCAR_003051, DCAR_031027, DCAR_007344, DCAR_001063, DCAR_017824,
DCAR_016251, DCAR_031158, DCAR_019656, DCAR_007091, DCAR_022881, DCAR_008726, DCAR_020719, DCAR_021763, DCAR_005985, DCAR_006130, DCAR_031264, DCAR_007715, DCAR_020253, DCAR_011814, DCAR_028769, DCAR_014651, DCAR_015028, DCAR_013683, DCAR_028889, DCAR_003867, DCAR_011613, DCAR_005049, DCAR_021156, DCAR_018210, DCAR_000687,
DCAR_005649, DCAR_017422, DCAR_005623, DCAR_019008, DCAR_003375, DCAR_008413, DCAR_027066, DCAR_026119, DCAR_010217, DCAR_009462, DCAR_023020, DCAR_015561, DCAR_025638, DCAR_020349, DCAR_006293, DCAR_018813, DCAR_018602, DCAR_015829, DCAR_029357, DCAR_008416, DCAR_008784, DCAR_006289, DCAR_009957, DCAR_025420, DCAR_021527,
DCAR_002505, DCAR_002701, DCAR_005245, DCAR_014708, DCAR_016355, DCAR_020542, DCAR_016801, DCAR_017769, DCAR_027401, DCAR_016549, DCAR_029755, DCAR_010440, DCAR_028589, DCAR_021580, DCAR_024970, DCAR_007645, DCAR_014509, DCAR_028883, DCAR_021709, DCAR_028555, DCAR_016141, DCAR_004380, DCAR_018293, DCAR_003654, DCAR_018789,
DCAR_020381, DCAR_008311, DCAR_010952, DCAR_031194, DCAR_015699, DCAR_014896, DCAR_011325, DCAR_019701, DCAR_018593, DCAR_015816, DCAR_028375, DCAR_023939, DCAR_011505, DCAR_019134, DCAR_014830, DCAR_006268, DCAR_006883, DCAR_009866, DCAR_031609, DCAR_018465, DCAR_010721, DCAR_007329, DCAR_024291, DCAR_020646, DCAR_018301,
DCAR_001376, DCAR_010925, DCAR_013571, DCAR_032164, DCAR_029510, DCAR_031421, DCAR_025687, DCAR_014104, DCAR_017300, DCAR_006104, DCAR_011813, DCAR_007375, DCAR_015324, DCAR_004200, DCAR_025652, DCAR_014260, DCAR_013799, DCAR_013105, DCAR_030578, DCAR_013312, DCAR_006368, DCAR_009674, DCAR_025871, DCAR_005292, DCAR_018725,
DCAR_009533, DCAR_018186, DCAR_022324, DCAR_005941, DCAR_001508, DCAR_024342, DCAR_010016, DCAR_025504, DCAR_023231, DCAR_010838, DCAR_002611, DCAR_020767, DCAR_016669, DCAR_013902, DCAR_014388, DCAR_010930, DCAR_022266, DCAR_004691, DCAR_026887, DCAR_024469, DCAR_009689, DCAR_009318, DCAR_005040, DCAR_006918, DCAR_026742,
DCAR_011926, DCAR_009660, DCAR_014523, DCAR_012078, DCAR_030760, DCAR_028255, DCAR_024510, DCAR_010115, DCAR_001395, DCAR_021493, DCAR_025271, DCAR_007030, DCAR_018578, DCAR_027928, DCAR_027441, DCAR_030187, DCAR_001360, DCAR_005982, DCAR_019150, DCAR_031378, DCAR_019562, DCAR_003509, DCAR_008624, DCAR_025873, DCAR_013553,
DCAR_007761, DCAR_020968, DCAR_012239, DCAR_019888, DCAR_020107, DCAR_028928, DCAR_014857, DCAR_027195, DCAR_023041, DCAR_005608, DCAR_017701, DCAR_026429, DCAR_003834, DCAR_016967, DCAR_017510, DCAR_005917, DCAR_024631, DCAR_008645, DCAR_010730, DCAR_029970, DCAR_005400, DCAR_024902, DCAR_007032, DCAR_019857, DCAR_020289,
DCAR_021727, DCAR_004005, DCAR_015180, DCAR_015946, DCAR_022609, DCAR_027944, DCAR_026916, DCAR_028890, DCAR_012829, DCAR_012821, DCAR_002278, DCAR_023698, DCAR_011329, DCAR_030220, DCAR_018696, DCAR_031069, DCAR_021099, DCAR_013009, DCAR_002155, DCAR_011683, DCAR_023757, DCAR_022263, DCAR_006689, DCAR_029940, DCAR_013496,
DCAR_007067
